Organism: Trinickia fusca. Proteins placed by automatic annotation (unreviewed entries).

Other members. Genes: cobA (D7S89_20950, A0A494X8W6), cobA (D7S89_12265, A0A494XEN1)

Pathway: siroheme biosynthesis (porphyrin-containing compound metabolism) in Trinickia fusca.
